Brast01G321200 targets
Brachypodium stacei, PlantRegMap

Method: promoter scan with the factor's binding motif, no further support

Genes with the motif in their promoter (1020):
Brast01G005100, Brast01G013800, Brast01G020000, Brast01G025000, Brast01G033300, Brast01G035700, Brast01G037700, Brast01G042100, Brast01G044500, Brast01G046600, Brast01G052100, Brast01G052300, Brast01G053500, Brast01G054200, Brast01G054300, Brast01G063600, Brast01G063700, Brast01G076300, Brast01G080300, Brast01G083500, Brast01G085800, Brast01G091100, Brast01G091200, Brast01G094800, Brast01G099000,
Brast01G104600, Brast01G107000, Brast01G116300, Brast01G117400, Brast01G122300, Brast01G123400, Brast01G125100, Brast01G127700, Brast01G128600, Brast01G137600, Brast01G138700, Brast01G139900, Brast01G152200, Brast01G161000, Brast01G166300, Brast01G166500, Brast01G167000, Brast01G171900, Brast01G174900, Brast01G175600, Brast01G178500, Brast01G180700, Brast01G181800, Brast01G185200, Brast01G189500,
Brast01G190100, Brast01G193200, Brast01G194900, Brast01G201200, Brast01G202200, Brast01G203600, Brast01G208300, Brast01G208900, Brast01G209300, Brast01G215700, Brast01G216600, Brast01G216900, Brast01G219600, Brast01G220700, Brast01G222700, Brast01G223400, Brast01G226000, Brast01G226200, Brast01G227200, Brast01G228200, Brast01G231600, Brast01G235000, Brast01G235200, Brast01G237200, Brast01G239000,
Brast01G242700, Brast01G244500, Brast01G246000, Brast01G248100, Brast01G258300, Brast01G259600, Brast01G261100, Brast01G262700, Brast01G263400, Brast01G270900, Brast01G272200, Brast01G276200, Brast01G280900, Brast01G282100, Brast01G282700, Brast01G283600, Brast01G284300, Brast01G292300, Brast01G296200, Brast01G304000, Brast01G304100, Brast01G308300, Brast01G315400, Brast01G316100, Brast01G318500,
Brast01G333000, Brast01G335800, Brast01G338800, Brast01G340000, Brast01G360200, Brast01G366400, Brast01G367000, Brast01G372700, Brast01G377300, Brast01G377700, Brast01G379700, Brast01G381100, Brast01G386200, Brast01G386600, Brast01G386700, Brast01G386800, Brast01G397600, Brast01G401900, Brast01G404900, Brast01G409100, Brast01G409500, Brast01G410900, Brast01G413100, Brast02G000200, Brast02G001000,
Brast02G004800, Brast02G011400, Brast02G012900, Brast02G013300, Brast02G014200, Brast02G014500, Brast02G015900, Brast02G017600, Brast02G017700, Brast02G019100, Brast02G021500, Brast02G025700, Brast02G026700, Brast02G028400, Brast02G029800, Brast02G034500, Brast02G036400, Brast02G038700, Brast02G040400, Brast02G043300, Brast02G046500, Brast02G047300, Brast02G048000, Brast02G049000, Brast02G050200,
Brast02G053100, Brast02G055100, Brast02G057000, Brast02G068000, Brast02G071300, Brast02G079500, Brast02G086100, Brast02G091400, Brast02G096000, Brast02G099500, Brast02G099700, Brast02G100700, Brast02G102500, Brast02G107100, Brast02G109600, Brast02G110600, Brast02G110700, Brast02G111400, Brast02G113300, Brast02G115400, Brast02G117500, Brast02G120800, Brast02G130600, Brast02G130800, Brast02G131000,
Brast02G132900, Brast02G136600, Brast02G137100, Brast02G138900, Brast02G142900, Brast02G145800, Brast02G146900, Brast02G151300, Brast02G156600, Brast02G156900, Brast02G157100, Brast02G159000, Brast02G162100, Brast02G167400, Brast02G168300, Brast02G170700, Brast02G174300, Brast02G176200, Brast02G181600, Brast02G184900, Brast02G187800, Brast02G194300, Brast02G196000, Brast02G198900, Brast02G199100,
Brast02G203600, Brast02G206200, Brast02G207600, Brast02G215200, Brast02G219200, Brast02G220300, Brast02G223300, Brast02G226100, Brast02G229500, Brast02G235400, Brast02G237000, Brast02G246700, Brast02G248300, Brast02G257300, Brast02G259900, Brast02G265700, Brast02G267700, Brast02G272800, Brast02G272900, Brast02G284100, Brast02G284300, Brast02G285300, Brast02G289700, Brast02G290400, Brast02G290600,
Brast02G294900, Brast02G295800, Brast02G300500, Brast02G309700, Brast02G313500, Brast02G314700, Brast02G317000, Brast02G321700, Brast02G321900, Brast02G324700, Brast02G325000, Brast02G338500, Brast02G343100, Brast02G347400, Brast02G356500, Brast02G368600, Brast02G373600, Brast02G376600, Brast02G382200, Brast02G386800, Brast02G391500, Brast02G392700, Brast02G394000, Brast02G394700, Brast02G394800,
Brast02G395300, Brast03G000400, Brast03G001900, Brast03G013800, Brast03G014100, Brast03G014500, Brast03G016000, Brast03G020100, Brast03G024300, Brast03G025900, Brast03G028400, Brast03G033500, Brast03G035500, Brast03G041200, Brast03G045600, Brast03G048300, Brast03G052200, Brast03G054900, Brast03G058300, Brast03G060900, Brast03G062100, Brast03G062300, Brast03G064200, Brast03G064900, Brast03G067500,
Brast03G068100, Brast03G075900, Brast03G077300, Brast03G077900, Brast03G078100, Brast03G079700, Brast03G085000, Brast03G092100, Brast03G092500, Brast03G093900, Brast03G099900, Brast03G103200, Brast03G104800, Brast03G105700, Brast03G106100, Brast03G109700, Brast03G114000, Brast03G116100, Brast03G117100, Brast03G121100, Brast03G123200, Brast03G123400, Brast03G126600, Brast03G128500, Brast03G131000,
Brast03G140100, Brast03G144300, Brast03G144800, Brast03G147000, Brast03G148600, Brast03G148900, Brast03G149200, Brast03G151900, Brast03G152000, Brast03G153500, Brast03G163800, Brast03G164100, Brast03G165600, Brast03G166900, Brast03G167500, Brast03G184500, Brast03G197800, Brast03G201700, Brast03G202000, Brast03G213400, Brast03G216100, Brast03G216300, Brast03G219400, Brast03G219800, Brast03G226600,
Brast03G234800, Brast03G236900, Brast03G240500, Brast03G243100, Brast03G243300, Brast03G246400, Brast03G249000, Brast03G254400, Brast03G255700, Brast03G257200, Brast03G262500, Brast03G272400, Brast03G279100, Brast03G286000, Brast03G286500, Brast03G289100, Brast03G290700, Brast03G294500, Brast03G296600, Brast03G297800, Brast03G300600, Brast03G300900, Brast03G301900, Brast03G304500, Brast03G308800,
Brast03G311200, Brast04G000300, Brast04G000800, Brast04G009100, Brast04G010000, Brast04G018600, Brast04G019100, Brast04G027600, Brast04G032300, Brast04G034200, Brast04G047300, Brast04G047800, Brast04G056200, Brast04G056400, Brast04G062600, Brast04G065700, Brast04G074700, Brast04G077300, Brast04G078500, Brast04G099900, Brast04G100100, Brast04G101100, Brast04G102400, Brast04G104700, Brast04G106100,
Brast04G107400, Brast04G108100, Brast04G114600, Brast04G118200, Brast04G126600, Brast04G131100, Brast04G132900, Brast04G133100, Brast04G133700, Brast04G146300, Brast04G150100, Brast04G150300, Brast04G152800, Brast04G154800, Brast04G155900, Brast04G156600, Brast04G159300, Brast04G164300, Brast04G165400, Brast04G168100, Brast04G170000, Brast04G172000, Brast04G176700, Brast04G177000, Brast04G177700,
Brast04G178900, Brast04G180800, Brast04G184000, Brast04G185200, Brast04G186600, Brast04G188400, Brast04G188600, Brast04G190100, Brast04G192200, Brast04G203500, Brast04G206100, Brast04G206600, Brast04G207000, Brast04G207900, Brast04G210800, Brast04G212100, Brast04G223300, Brast04G225400, Brast04G227300, Brast04G228300, Brast04G228600, Brast04G229700, Brast04G233400, Brast04G242300, Brast04G242600,
Brast04G246900, Brast04G247100, Brast04G253000, Brast04G255000, Brast04G257200, Brast04G257400, Brast04G258400, Brast04G258700, Brast04G261900, Brast04G266400, Brast04G266500, Brast04G267100, Brast04G268700, Brast04G269900, Brast04G272300, Brast04G272400, Brast04G272500, Brast04G274200, Brast04G280100, Brast04G282400, Brast04G283900, Brast04G288000, Brast04G289500, Brast04G293400, Brast04G293600,
Brast04G294000, Brast04G294500, Brast04G296700, Brast04G297900, Brast04G300700, Brast04G300800, Brast04G304400, Brast04G304700, Brast04G306300, Brast04G308000, Brast04G319300, Brast04G324000, Brast04G325800, Brast04G327800, Brast04G328300, Brast04G329300, Brast04G330300, Brast04G332500, Brast04G334800, Brast04G334900, Brast04G335600, Brast04G336500, Brast04G338500, Brast05G006800, Brast05G007000,
Brast05G008400, Brast05G008500, Brast05G013900, Brast05G014700, Brast05G018600, Brast05G020200, Brast05G023600, Brast05G026300, Brast05G026400, Brast05G027500, Brast05G033700, Brast05G036100, Brast05G036400, Brast05G036600, Brast05G036900, Brast05G039700, Brast05G039800, Brast05G040000, Brast05G047900, Brast05G053000, Brast05G053800, Brast05G071000, Brast05G076200, Brast05G078800, Brast05G079100,
Brast05G079700, Brast05G093300, Brast05G094800, Brast05G098200, Brast05G098300, Brast05G098400, Brast05G099300, Brast05G099400, Brast05G104000, Brast05G105800, Brast05G110100, Brast05G114000, Brast05G115500, Brast05G117500, Brast05G119200, Brast05G121200, Brast05G125300, Brast05G125700, Brast05G126900, Brast05G127600, Brast05G127800, Brast05G128200, Brast05G134000, Brast05G143400, Brast05G143800,
Brast05G158200, Brast05G158600, Brast05G159200, Brast05G160400, Brast05G162700, Brast05G171100, Brast05G174500, Brast05G177500, Brast05G180900, Brast05G183600, Brast05G184000, Brast05G184300, Brast05G185900, Brast05G192700, Brast05G195600, Brast05G198700, Brast05G208600, Brast05G212200, Brast05G217400, Brast05G217600, Brast05G217700, Brast05G217800, Brast05G219000, Brast05G219100, Brast05G222000,
Brast05G224000, Brast05G228300, Brast05G234800, Brast05G235200, Brast05G236300, Brast05G237700, Brast05G245500, Brast05G246200, Brast05G249200, Brast05G254900, Brast05G259000, Brast05G261500, Brast05G261600, Brast05G267300, Brast05G269900, Brast05G275300, Brast05G279800, Brast05G283900, Brast05G285400, Brast05G287200, Brast05G288500, Brast05G291000, Brast05G293100, Brast05G295000, Brast05G295800,
Brast05G299600, Brast05G301400, Brast06G002200, Brast06G007100, Brast06G009700, Brast06G014600, Brast06G014700, Brast06G016000, Brast06G021700, Brast06G023300, Brast06G024600, Brast06G025000, Brast06G026300, Brast06G027700, Brast06G031600, Brast06G032900, Brast06G037600, Brast06G042100, Brast06G044300, Brast06G046600, Brast06G051100, Brast06G052200, Brast06G053400, Brast06G054800, Brast06G055300,
Brast06G055700, Brast06G063300, Brast06G069600, Brast06G074100, Brast06G080400, Brast06G080800, Brast06G082300, Brast06G090200, Brast06G094300, Brast06G101000, Brast06G102200, Brast06G103100, Brast06G105500, Brast06G108200, Brast06G110600, Brast06G117500, Brast06G121400, Brast06G124800, Brast06G127900, Brast06G130400, Brast06G131500, Brast06G132000, Brast06G137400, Brast06G137900, Brast06G143100,
Brast06G144700, Brast06G146300, Brast06G147600, Brast06G151600, Brast06G152500, Brast06G156800, Brast06G157100, Brast06G157300, Brast06G164900, Brast06G166100, Brast06G166900, Brast06G167900, Brast06G169800, Brast06G176400, Brast06G176600, Brast06G179900, Brast06G181400, Brast06G184800, Brast06G186500, Brast06G187700, Brast06G191200, Brast06G194300, Brast06G194800, Brast06G201800, Brast06G204800,
Brast06G205100, Brast06G205300, Brast06G205800, Brast06G206000, Brast06G208200, Brast06G210900, Brast06G211400, Brast06G212900, Brast06G219500, Brast06G225100, Brast06G228600, Brast06G229500, Brast06G233700, Brast06G236500, Brast06G243400, Brast06G243900, Brast07G001600, Brast07G005500, Brast07G007800, Brast07G008800, Brast07G008900, Brast07G013300, Brast07G032100, Brast07G033500, Brast07G035300,
Brast07G037300, Brast07G042100, Brast07G046300, Brast07G049500, Brast07G051700, Brast07G055700, Brast07G056100, Brast07G057600, Brast07G060200, Brast07G063300, Brast07G065900, Brast07G067300, Brast07G068200, Brast07G088200, Brast07G088800, Brast07G089600, Brast07G091400, Brast07G092600, Brast07G095800, Brast07G096600, Brast07G098000, Brast07G103800, Brast07G105900, Brast07G109400, Brast07G115500,
Brast07G119000, Brast07G121300, Brast07G122800, Brast07G128200, Brast07G130900, Brast07G131300, Brast07G132100, Brast07G133400, Brast07G141800, Brast07G152800, Brast07G156400, Brast07G159400, Brast07G159800, Brast07G159900, Brast07G162100, Brast07G163900, Brast07G164600, Brast07G166600, Brast07G176800, Brast07G181600, Brast07G181900, Brast07G183000, Brast07G183200, Brast07G189500, Brast07G191200,
Brast07G191600, Brast07G192000, Brast07G194000, Brast07G194700, Brast07G194900, Brast07G205000, Brast07G205700, Brast07G208800, Brast07G210300, Brast07G210700, Brast07G211300, Brast07G214500, Brast07G218000, Brast07G221100, Brast07G231200, Brast07G233300, Brast07G234600, Brast07G235800, Brast07G238500, Brast07G239400, Brast07G246400, Brast08G003000, Brast08G003100, Brast08G004200, Brast08G004300,
Brast08G004700, Brast08G007100, Brast08G019200, Brast08G027100, Brast08G027600, Brast08G032500, Brast08G033300, Brast08G039500, Brast08G042400, Brast08G044700, Brast08G045100, Brast08G045200, Brast08G046100, Brast08G048600, Brast08G049500, Brast08G051800, Brast08G052900, Brast08G056200, Brast08G056500, Brast08G059800, Brast08G064000, Brast08G065000, Brast08G065500, Brast08G065900, Brast08G067800,
Brast08G068900, Brast08G073800, Brast08G075100, Brast08G076500, Brast08G076800, Brast08G080000, Brast08G086900, Brast08G088900, Brast08G089300, Brast08G089400, Brast08G094400, Brast08G098700, Brast08G103800, Brast08G109500, Brast08G110300, Brast08G114300, Brast08G114500, Brast08G118100, Brast08G118400, Brast08G119500, Brast08G122500, Brast08G123900, Brast08G124100, Brast08G128600, Brast08G150800,
Brast08G152600, Brast08G155300, Brast08G157900, Brast08G158300, Brast08G158900, Brast08G159100, Brast08G162800, Brast08G163500, Brast08G163600, Brast08G164600, Brast08G166100, Brast08G167800, Brast08G168300, Brast08G173400, Brast08G173700, Brast08G174300, Brast08G177300, Brast08G180400, Brast08G181100, Brast08G181700, Brast08G182100, Brast08G182600, Brast08G190900, Brast08G194100, Brast08G200300,
Brast08G205000, Brast08G211800, Brast08G214700, Brast08G218900, Brast08G220000, Brast08G224500, Brast08G224700, Brast08G234600, Brast08G234900, Brast08G236400, Brast08G241300, Brast08G242900, Brast08G243700, Brast09G001900, Brast09G011500, Brast09G012200, Brast09G019000, Brast09G020000, Brast09G020300, Brast09G020700, Brast09G028700, Brast09G030300, Brast09G030600, Brast09G036000, Brast09G036300,
Brast09G044700, Brast09G051100, Brast09G051400, Brast09G051700, Brast09G053600, Brast09G056100, Brast09G057700, Brast09G059100, Brast09G059700, Brast09G060700, Brast09G061200, Brast09G063800, Brast09G070100, Brast09G074300, Brast09G076200, Brast09G081000, Brast09G081300, Brast09G082100, Brast09G085300, Brast09G088900, Brast09G089100, Brast09G090700, Brast09G101400, Brast09G108400, Brast09G108600,
Brast09G111200, Brast09G113300, Brast09G113400, Brast09G114000, Brast09G115000, Brast09G115200, Brast09G121300, Brast09G126100, Brast09G126500, Brast09G132300, Brast09G135300, Brast09G136600, Brast09G140400, Brast09G145600, Brast09G154000, Brast09G154500, Brast09G155700, Brast09G159600, Brast09G160500, Brast09G166200, Brast09G167000, Brast09G171200, Brast09G172500, Brast09G173200, Brast09G173500,
Brast09G174700, Brast09G175900, Brast09G183200, Brast09G187800, Brast09G190100, Brast09G192100, Brast09G194400, Brast09G194600, Brast09G202900, Brast09G214400, Brast09G217100, Brast09G218200, Brast09G220400, Brast09G221400, Brast09G221600, Brast09G227000, Brast09G236600, Brast09G236700, Brast09G238800, Brast09G239600, Brast09G245700, Brast09G249800, Brast09G255000, Brast09G257700, Brast09G259200,
Brast09G262000, Brast09G262400, Brast09G265400, Brast09G267500, Brast09G269900, Brast10G001100, Brast10G001700, Brast10G002900, Brast10G010100, Brast10G011100, Brast10G015000, Brast10G016500, Brast10G017200, Brast10G018200, Brast10G018400, Brast10G020300, Brast10G021600, Brast10G022300, Brast10G022400, Brast10G023600, Brast10G023700, Brast10G024300, Brast10G027000, Brast10G027100, Brast10G027700,
Brast10G029800, Brast10G031900, Brast10G033600, Brast10G038000, Brast10G038300, Brast10G048000, Brast10G050400, Brast10G056900, Brast10G066700, Brast10G070500, Brast10G074900, Brast10G076400, Brast10G082200, Brast10G083400, Brast10G084100, Brast10G087200, Brast10G092200, Brast10G097900, Brast10G098000, Brast10G098900, Brast10G099400, Brast10G105500, Brast10G106300, Brast10G106600, Brast10G107000,
Brast10G107500, Brast10G109100, Brast10G110200, Brast10G110900, Brast10G115000, Brast10G116100, Brast10G127000, Brast10G129000, Brast10G129800, Brast10G131700, Brast10G139100, Brast10G142500, Brast10G143700, Brast10G148400, Brast10G151100, Brast10G151400, Brast10G154300, Brast10G154700, Brast10G160600, Brast10G161000, Brast10G161100, Brast10G163100, Brast10G163900, Brast10G165300, Brast10G165900,
Brast10G168000, Brast10G170100, Brast10G177500, Brast10G179700, Brast10G180500, Brast10G186200, Brast10G187300, Brast10G187500, Brast10G188500, Brast10G189500, Brast10G190100, Brast10G190400, Brast10G192400, Brast10G196400, Brast10G196900, Brast10G198400, Brast10G198500, Brast10G198900, Brast10G200300, BrastK000400
